Organism: Desulfobacter postgatei 2ac9. Proteins placed by automatic annotation (unreviewed entries).

Sub-pathway: AMP from ADP
Step 1 of 1: adenylate kinase (EC 2.7.4.3). Genes: adk (DespoDRAFT_03027, I5B5S4)
  AMP + ATP = 2 ADP [RHEA:12973]

Sub-pathway: AMP from adenine
Step 1 of 1: adenine phosphoribosyltransferase (EC 2.4.2.7). Genes: apt (DespoDRAFT_03407, I5B6R3)
  AMP + diphosphate = 5-phospho-alpha-D-ribose 1-diphosphate + adenine [RHEA:16609]

Pathway: AMP biosynthesis via salvage pathway (purine metabolism) in Desulfobacter postgatei 2ac9.
